A KEGG organism pathway
Organism: Pseudoliparis swirei (Mariana hadal snailfish) (Eukaryotes > Animals > Fishes > other Teleostei)
The steps and any description are KEGG's general ones. This genome's genes are matched to them by orthology.

Reactions:
* Phenylpyruvate <=> L-Phenylalanine. L-Phenylalanine + 2-Oxoglutarate <=> Phenylpyruvate + L-Glutamate (R00694, EC 2.6.1.1). Catalysed by aspartate aminotransferase, cytoplasmic: 130190614, got1l1 (130196849), got1 (130207076); aspartate aminotransferase, mitochondrial: got2b (130193079).
* 3-(4-Hydroxyphenyl)pyruvate <=> L-Tyrosine. L-Tyrosine + 2-Oxoglutarate <=> 3-(4-Hydroxyphenyl)pyruvate + L-Glutamate (R00734, EC 2.6.1.1). Catalysed by aspartate aminotransferase, cytoplasmic: 130190614, got1l1, got1; aspartate aminotransferase, mitochondrial: got2b.
* L-Phenylalanine => Phenylpyruvate. L-Phenylalanine + H2O + Oxygen <=> Phenylpyruvate + Ammonia + Hydrogen peroxide (R00689, EC 1.4.3.2). Catalysed by L-amino-acid oxidase: il4i1 (130210686).
* L-Phenylalanine => L-Tyrosine. Tetrahydrobiopterin + L-Phenylalanine + Oxygen <=> Dihydrobiopterin + L-Tyrosine + H2O (R01795, EC 1.14.16.1). Catalysed by phenylalanine-4-hydroxylase: pah (130200515).
* L-Tyrosine => 3-(4-Hydroxyphenyl)pyruvate. L-Tyrosine + H2O + Oxygen <=> 3-(4-Hydroxyphenyl)pyruvate + Ammonia + Hydrogen peroxide (R00729, EC 1.4.3.2). Catalysed by L-amino-acid oxidase: il4i1.

Name of this pathway: Phenylalanine, tyrosine and tryptophan biosynthesis - Pseudoliparis swirei (Mariana hadal snailfish)
KEGG pathway pswi00400
Class: Metabolism > Amino acid metabolism
